CDP-diacylglycerol biosynthesis in Deinococcus puniceus

Class: Phospholipid metabolism. Proteins placed by automatic annotation (unreviewed entries).

Sub-pathway: CDP-diacylglycerol from sn-glycerol 3-phosphate
Step 3 of 3: phosphatidate cytidylyltransferase (EC 2.7.7.41). Genes: SU48_05120 (A0A172T894)
  a 1,2-diacyl-sn-glycero-3-phosphate + CTP + H(+) = a CDP-1,2-diacyl-sn-glycerol + diphosphate [RHEA:16229]
